Pentose phosphate pathway - Streptomyces gobiensis
KEGG pathway sgob00030
Organism: Streptomyces gobiensis (Prokaryotes > Bacteria > Actinomycetota > Streptomyces)
Derived from the reference map by orthology, which does not show that the pathway is active here.
Class: Metabolism > Carbohydrate metabolism

The pentose phosphate pathway is a process of glucose turnover that produces NADPH as reducing equivalents and pentoses as essential parts of nucleotides. There are two different phases in the pathway. One is irreversible oxidative phase in which glucose-6P is converted to ribulose-5P by oxidative decarboxylation, and NADPH is generated. The other is reversible non-oxidative phase in which phosphorylated sugars are interconverted to generate xylulose-5P, ribulose-5P, and ribose-5P. Phosphoribosyl pyrophosphate (PRPP) formed from ribose-5P is an activated compound used in the biosynthesis of histidine and purine/pyrimidine nucleotides. This pathway map also shows the Entner-Doudoroff pathway where 6-P-gluconate is dehydrated and then cleaved into pyruvate and glyceraldehyde-3P.

Pentose phosphate pathway (Pentose phosphate cycle) (module M00004, complete in this genome)
(1) beta-D-Glucose 6-phosphate => D-Glucono-1,5-lactone 6-phosphate. beta-D-Glucose 6-phosphate + NADP+ <=> D-Glucono-1,5-lactone 6-phosphate + NADPH + H+ (R02736, EC 1.1.1.363, 1.1.1.49). Catalysed by glucose-6-phosphate 1-dehydrogenase: zwf (test1122_02585), test1122_23885. Alternatively: beta-D-Glucose 6-phosphate + NAD+ <=> D-Glucono-1,5-lactone 6-phosphate + NADH + H+ (R10907, EC 1.1.1.363). Catalysed by glucose-6-phosphate 1-dehydrogenase: zwf, test1122_23885.
(2) D-Glucono-1,5-lactone 6-phosphate => 6-Phospho-D-gluconate. D-Glucono-1,5-lactone 6-phosphate + H2O <=> 6-Phospho-D-gluconate (R02035, EC 3.1.1.31). Catalysed by 6-phosphogluconolactonase: pgl (test1122_02575).
(3) 6-Phospho-D-gluconate => D-Ribulose 5-phosphate. 6-Phospho-D-gluconate + NADP+ <=> D-Ribulose 5-phosphate + CO2 + NADPH + H+ (R01528, EC 1.1.1.44). Catalysed by 6-phosphogluconate dehydrogenase: gnd (test1122_13075). Alternatively: 6-Phospho-D-gluconate + NAD+ <=> D-Ribulose 5-phosphate + CO2 + NADH + H+ (R10221, EC 1.1.1.343). Catalysed by 6-phosphogluconate dehydrogenase: gnd.
(4) D-Ribulose 5-phosphate <=> D-Xylulose 5-phosphate (R01529, EC 5.1.3.1). Catalysed by ribulose-phosphate 3-epimerase: rpe (test1122_00520).
(5) From the product of step 3: D-Ribulose 5-phosphate <=> D-Ribose 5-phosphate. D-Ribose 5-phosphate <=> D-Ribulose 5-phosphate (R01056, EC 5.3.1.6). Catalysed by ribose 5-phosphate isomerase B: test1122_06575.
(6) D-Ribose 5-phosphate + D-Xylulose 5-phosphate <=> Sedoheptulose 7-phosphate + D-Glyceraldehyde 3-phosphate. Sedoheptulose 7-phosphate + D-Glyceraldehyde 3-phosphate <=> D-Ribose 5-phosphate + D-Xylulose 5-phosphate (R01641, EC 2.2.1.1). Catalysed by transketolase: tkt (test1122_02595).
(7) Sedoheptulose 7-phosphate + D-Glyceraldehyde 3-phosphate <=> D-Erythrose 4-phosphate + D-Fructose 6-phosphate (R08575, EC 2.2.1.2). Catalysed by transaldolase: tal (test1122_02590).
(8) D-Erythrose 4-phosphate + D-Xylulose 5-phosphate <=> D-Fructose 6-phosphate + D-Glyceraldehyde 3-phosphate. D-Fructose 6-phosphate + D-Glyceraldehyde 3-phosphate <=> D-Erythrose 4-phosphate + D-Xylulose 5-phosphate (R01067, EC 2.2.1.1). Catalysed by transketolase: tkt.
(9) D-Fructose 6-phosphate <=> alpha-D-Glucose 6-phosphate. alpha-D-Glucose 6-phosphate <=> D-Fructose 6-phosphate (R13199, EC 5.3.1.9). Catalysed by glucose-6-phosphate isomerase: pgi (test1122_02620).
(10) alpha-D-Glucose 6-phosphate <=> beta-D-Glucose 6-phosphate (R02739, EC 5.3.1.9). Catalysed by glucose-6-phosphate isomerase: pgi.

Formaldehyde assimilation, ribulose monophosphate pathway (module M00345, partly present)
(1) D-Ribulose 5-phosphate + Formaldehyde <=> D-arabino-Hex-3-ulose 6-phosphate. Reaction R05338. No gene is listed for this step.
(2) D-arabino-Hex-3-ulose 6-phosphate <=> D-Fructose 6-phosphate. Reaction R05339. No gene is listed for this step.
(3) D-Fructose 6-phosphate => D-Fructose 1,6-bisphosphate. ATP + D-Fructose 6-phosphate <=> ADP + D-Fructose 1,6-bisphosphate (R00756, EC 2.7.1.11). Catalysed by ATP-dependent phosphofructokinase / diphosphate-dependent phosphofructokinase: test1122_03670, test1122_19575.
(4) D-Fructose 1,6-bisphosphate <=> D-Glyceraldehyde 3-phosphate. D-Fructose 1,6-bisphosphate <=> Glycerone phosphate + D-Glyceraldehyde 3-phosphate (R01068, EC 4.1.2.13). Catalysed by fructose-bisphosphate aldolase, class II: test1122_10520, fbaA (test1122_13960).

Further reactions
  2-Dehydro-3-deoxy-6-phospho-D-gluconate <=> D-Glyceraldehyde 3-phosphate + Pyruvate (R05605, EC 4.1.2.14). Catalysed by 2-dehydro-3-deoxyphosphogluconate aldolase / (4S)-4-hydroxy-2-oxoglutarate aldolase: eda (test1122_04785).
  D-Ribose 5-phosphate <=> 5-Phospho-alpha-D-ribose 1-diphosphate. ATP + D-Ribose 5-phosphate <=> AMP + 5-Phospho-alpha-D-ribose 1-diphosphate (R01049, EC 2.7.6.1). Catalysed by ribose-phosphate pyrophosphokinase: test1122_09030, test1122_13705.
  D-Xylulose 5-phosphate => D-Glyceraldehyde 3-phosphate. D-Xylulose 5-phosphate + Orthophosphate <=> Acetyl phosphate + D-Glyceraldehyde 3-phosphate + H2O (R01621, EC 4.1.2.9). Catalysed by xylulose-5-phosphate/fructose-6-phosphate phosphoketolase: test1122_25340.
  D-Fructose 6-phosphate <=> D-Fructose 1,6-bisphosphate. Diphosphate + D-Fructose 6-phosphate <=> Orthophosphate + D-Fructose 1,6-bisphosphate (R00764, EC 2.7.1.90). Catalysed by ATP-dependent phosphofructokinase / diphosphate-dependent phosphofructokinase: test1122_03670, test1122_19575.
  D-Fructose 1,6-bisphosphate => D-Fructose 6-phosphate. D-Fructose 1,6-bisphosphate + H2O <=> D-Fructose 6-phosphate + Orthophosphate (R00762, EC 3.1.3.11). Catalysed by fructose-1,6-bisphosphatase II: glpX (test1122_18035).
  alpha-D-Glucose 6-phosphate <=> beta-D-Fructose 6-phosphate (R02740, EC 5.3.1.9). Catalysed by glucose-6-phosphate isomerase: pgi.
  D-Gluconic acid => 6-Phospho-D-gluconate. ATP + D-Gluconic acid <=> ADP + 6-Phospho-D-gluconate (R01737, EC 2.7.1.12). Catalysed by gluconokinase: test1122_01610.
  D-Ribose <=> D-Ribose 5-phosphate. ATP + D-Ribose <=> ADP + D-Ribose 5-phosphate (R01051, EC 2.7.1.15). Catalysed by ribokinase: test1122_24555.
  2-Deoxy-D-ribose 5-phosphate <=> D-Glyceraldehyde 3-phosphate. 2-Deoxy-D-ribose 5-phosphate <=> D-Glyceraldehyde 3-phosphate + Acetaldehyde (R01066, EC 4.1.2.4). Catalysed by deoxyribose-phosphate aldolase: deoC (test1122_17305).
  Deoxyribose <=> 2-Deoxy-D-ribose 5-phosphate. 2-Deoxy-D-ribose 5-phosphate + ADP <=> Deoxyribose + ATP (R02750, EC 2.7.1.15). Catalysed by ribokinase: test1122_24555.

Modules complete in this genome
  Pentose phosphate pathway (Pentose phosphate cycle) (M00004)
  PRPP biosynthesis, ribose-5P => PRPP (M00005)
  Pentose phosphate pathway, oxidative phase, glucose-6P => ribulose-5P (M00006)
  Pentose phosphate pathway, non-oxidative phase, fructose-6P => ribose-5P (M00007)
